Organism: Leptosomus discolor. Proteins placed by automatic annotation (unreviewed entries).

Sub-pathway: GDP-L-fucose from GDP-alpha-D-mannose
Step 2 of 2: GDP-L-fucose synthase (EC 1.1.1.271). Genes: N330_07914 (A0A091PIT1)
  GDP-beta-L-fucose + NADP(+) = GDP-4-dehydro-alpha-D-rhamnose + NADPH + H(+) [RHEA:18885]

Pathway: GDP-L-fucose biosynthesis via de novo pathway (nucleotide-sugar biosynthesis) in Leptosomus discolor.
